# Adgre1
Organism: Rattus norvegicus (translated from human by orthology)
Identifier: A0A8I5ZPM3

Regulation collected from pathway and interaction resources:
- Foxp3 regulates transcription of Adgre1 [HTRIdb; PMID 20554955]